DNA replication - Roseovarius sp. AK1035
KEGG pathway rok03030
Organism: Roseovarius sp. AK1035 (Prokaryotes > Bacteria > Alphaproteobacteria > Roseovarius)
The steps and any description are KEGG's general ones. This genome's genes are matched to them by orthology.
Class: Genetic Information Processing > Replication and repair

Genes
- RAK1035_0525: DNA polymerase III epsilon subunit [K02342; EC 2.7.7.7]
- RAK1035_1125: DNA polymerase III epsilon subunit [K02342; EC 2.7.7.7]
- RAK1035_1833: Polymerase epsilon subunit [K02342; EC 2.7.7.7]
- RAK1035_0637: DNA polymerase III alpha subunit [K02337; EC 2.7.7.7]
- RAK1035_1748: DNA polymerase III subunits gamma and tau [K02343; EC 2.7.7.7]
- RAK1035_2308: DNA polymerase III delta prime subunit [K02341; EC 2.7.7.7]
- RAK1035_2017: DNA polymerase II [K02340; EC 2.7.7.7]
- RAK1035_2322: DNA polymerase III chi subunit [K02339; EC 2.7.7.7]
- RAK1035_1289: DNA polymerase III beta subunit [K02338; EC 2.7.7.7]
- RAK1035_2793: Replicative DNA helicase [K02314; EC 5.6.2.3]
- RAK1035_3810: DNA primase [K02316; EC 2.7.7.101]
- RAK1035_3105: Single-stranded DNA-binding protein [K03111]
- RAK1035_2073: Ribonuclease HI [K03469; EC 3.1.26.4]
- RAK1035_1277: Ribonuclease HII [K03470; EC 3.1.26.4]
- RAK1035_1013: DNA polymerase I [K02335; EC 2.7.7.7]
- RAK1035_2803: DNA ligase [K01972; EC 6.5.1.2]
